DNA replication in Trypanosoma rangeli

Class: Genetic information processing. Proteins placed by automatic annotation (unreviewed entries).

Member: ribonucleoside-diphosphate reductase (EC 1.17.4.1). Genes: TraAM80_07782 (A0A422N3W6)
  a 2'-deoxyribonucleoside 5'-diphosphate + [thioredoxin]-disulfide + H2O = a ribonucleoside 5'-diphosphate + [thioredoxin]-dithiol [RHEA:23252]
